A KEGG organism pathway
Organism: Herbaspirillum huttiense (Prokaryotes > Bacteria > Betaproteobacteria > Herbaspirillum)
The steps and any description are KEGG's general ones. This genome's genes are matched to them by orthology.
Only part of this genome's gene assignments is listed here.

[Reactions]
  Benzaldehyde => Benzoate. Benzaldehyde + NAD+ + H2O <=> Benzoate + NADH + H+ (R01419, EC 1.2.1.28). Catalysed by benzaldehyde dehydrogenase (NAD): E2K99_06520, E2K99_24145.
  3-Hydroxybenzaldehyde => 3-Hydroxybenzoate. 3-Hydroxybenzaldehyde + NAD+ + H2O <=> 3-Hydroxybenzoate + NADH + H+ (R07667, EC 1.2.1.28). Catalysed by benzaldehyde dehydrogenase (NAD): E2K99_06520, E2K99_24145.
  4-Hydroxybenzaldehyde => 4-Hydroxybenzoate. 4-Hydroxybenzaldehyde + NAD+ + H2O <=> 4-Hydroxybenzoate + NADH + H+ (R01293, EC 1.2.1.28). Catalysed by benzaldehyde dehydrogenase (NAD): E2K99_06520, E2K99_24145.
  4-Methylcatechol => 3-Methyl-cis,cis-hexadienedioate. 4-Methylcatechol + Oxygen <=> 3-Methyl-cis,cis-hexadienedioate (R05299, EC 1.13.11.1). Catalysed by catechol 1,2-dioxygenase: catA (E2K99_06455), catA (E2K99_18555).
  3-Methyl-cis,cis-hexadienedioate => 4-Methylmuconolactone. 4-Methylmuconolactone <=> 3-Methyl-cis,cis-hexadienedioate (R05300, EC 5.5.1.1). Catalysed by muconate cycloisomerase: E2K99_06450, E2K99_18550.
  3-Methyl-cis,cis-hexadienedioate <=> 3-Methylmuconolactone (R09229, EC 5.5.1.1). Catalysed by muconate cycloisomerase: E2K99_06450, E2K99_18550.
  3-Chloro-2-methyldienelactone => 3-Chloro-2-methylmaleylacetate. 3-Chloro-2-methyldienelactone + H2O <=> 3-Chloro-2-methylmaleylacetate (R09220, EC 3.1.1.45). Catalysed by carboxymethylenebutenolidase: E2K99_02575.
  2-Chloro-5-methyl-cis-dienelactone => 2-Chloro-5-methylmaleylacetate. 2-Chloro-5-methyl-cis-dienelactone + H2O <=> 2-Chloro-5-methylmaleylacetate (R09222, EC 3.1.1.45). Catalysed by carboxymethylenebutenolidase: E2K99_02575.
  2-Chloro-5-methylmaleylacetate => 5-Methylmaleylacetate. 2-Chloro-5-methylmaleylacetate + NADH + H+ <=> 5-Methylmaleylacetate + NAD+ + Hydrochloric acid (R09223, EC 1.3.1.32). Catalysed by maleylacetate reductase: E2K99_18935.
  5-Methylmaleylacetate => 2-Methyl-3-oxoadipate. 5-Methylmaleylacetate + NADH + H+ <=> 2-Methyl-3-oxoadipate + NAD+ (R09224, EC 1.3.1.32). Catalysed by maleylacetate reductase: E2K99_18935.

This pathway is Toluene degradation - Herbaspirillum huttiense.
KEGG pathway hhf00623
Class: Metabolism > Xenobiotics biodegradation and metabolism
